Organism: Petrocella atlantisensis. Proteins placed by automatic annotation (unreviewed entries).

Member: N-acetylglucosaminyldiphosphoundecaprenol N-acetyl-beta-D-mannosaminyltransferase (EC 2.4.1.187). Genes: PATL70BA_1035 (A0A3P7S2B5)
  UDP-N-acetyl-alpha-D-mannosamine + N-acetyl-alpha-D-glucosaminyl-di-trans,octa-cis-undecaprenyl diphosphate = N-acetyl-beta-D-mannosaminyl-(1->4)-N-acetyl-alpha-D-glucosaminyl di-trans,octa-cis-undecaprenyl diphosphate + UDP + H(+) [RHEA:16053]

Pathway: teichoic acid biosynthesis (cell wall biogenesis) in Petrocella atlantisensis.
